One subsystem of Gut microbiome atlas model msp_1607c, a genome-scale metabolic model of unclassified Olsenella (metagenomic species pangenome msp_1607c): 7 reactions.
The model file names no subsystems; reactions are grouped by the subsystem or pathway that their identifiers have in BiGG, VMH, KEGG or MetaCyc, so a group may be only a fragment of its pathway.

1. (S)-Malate:NADP+ oxidoreductase(oxaloacetate-decarboxylating), EC 1.1.1.38, 1.1.1.39, 1.1.1.40, 4.1.1.3
   NAD + L-Malate ⇌ NADH + CO2 + Pyruvate  (cytosol)

2. Acetyl-CoA:formate C-acetyltransferase, EC 2.3.1.54
   CoA + Pyruvate → Acetyl-CoA + Formate  (cytosol)

3. Acetyl-CoA:propanoate CoA-transferase, EC 2.8.3.1
   Acetyl-CoA + Propionate ⇌ Acetate + Propionyl-CoA  (cytosol)

4. (S)-Malate:NADP+ oxidoreductase(oxaloacetate-decarboxylating), EC 1.1.1.38, 1.1.1.39, 1.1.1.40, 4.1.1.3
   NADP + L-Malate ⇌ NADPH + CO2 + Pyruvate  (cytosol)

5. Orthophosphate:oxaloacetate carboxyl-lyase (phosphorylating), EC 4.1.1.31
   H2O + CO2 + Phosphoenolpyruvate → Phosphate + Oxaloacetate + 2 H+  (cytosol)

6. Oxaloacetate carboxy-lyase, EC 4.1.1.3
   Oxaloacetate + H+ → CO2 + Pyruvate  (cytosol)

7. NTP:pyruvate O2-phosphotransferase, EC 2.7.1.40
   Phosphoenolpyruvate + NDP → Pyruvate + NTP  (cytosol)

Subsystem: Pyruvate metabolism